Drug metabolism - cytochrome P450 in Peptacetobacter hominis
Subsystem of 2518162.3 (emmamglass/ProbioticsAndWomensHealth), a genome-scale metabolic model of Peptacetobacter hominis. It holds 3 reactions and 1 gene.
The model file names no subsystems; reactions are grouped by the subsystem or pathway that their identifiers have in BiGG, VMH, KEGG or MetaCyc, so a group may be only a fragment of its pathway.
Identifiers like toc:Toce_0214 are KEGG genes, often of other species, which seem to stand in for this genome's matching genes.

1. 2-phenyl-1,3-propanediol monocarbamate:NAD+ oxidoreductase, EC 1.1.1.1
   2-Phenyl-1,3-propanediol monocarbamate + NAD <=> 3-Carbamoyl-2-phenylpropionaldehyde + NADH + H+  (cytosol)
   Genes: toc:Toce_0214

2. 4-hydroxy-5-phenyltetrahydro-1,3-oxazin-2-one:NAD+ oxidoreductase, EC 1.1.1.1
   4-Hydroxy-5-phenyltetrahydro-1,3-oxazin-2-one + NAD => 5-Phenyl-1,3-oxazinane-2,4-dione + NADH + H+  (cytosol)
   Genes: toc:Toce_0214

3. alcophosphamide:NAD+ oxidoreductase, EC 1.1.1.1
   Aldophosphamide + NADH + H+ <=> Alcophosphamide + NAD  (cytosol)
   Genes: toc:Toce_0214